Dimethylallyl diphosphate biosynthesis in Thermoflavifilum thermophilum

Class: Isoprenoid biosynthesis. Proteins placed by automatic annotation (unreviewed entries).

Other members. Genes: SAMN05660895_0867 (A0A1I7N821)
